Lyases: carbon-nitrogen lyases (EC 4.3) in the metabolic network rhea_LACLA of Lactococcus lactis subsp. lactis (strain IL1403) (Streptococcus lactis)

- threonine ammonia-lyase: L-threonine <=> 2-oxobutanoate + NH4(+) [generic compartment 1]. Genes: L0081. EC 4.3.1.19
- 4-hydroxy-tetrahydrodipicolinate synthase: (2S,4S)-4-hydroxy-2,3,4,5-tetrahydrodipicolinate + H(+) + H2O <=> pyruvate + L-aspartate 4-semialdehyde [generic compartment 1]. Genes: L0093. EC 4.3.3.7
- argininosuccinate lyase: H(+) + fumarate + L-arginine <=> Argininosuccinic acid [generic compartment 1]. Genes: L0114. EC 4.3.2.1
- imidazole glycerol-phosphate synthase: 5-amino-1-(5-phospho-beta-D-ribosyl)imidazole-4-carboxamide + D-erythro-1-(imidazol-4-yl)glycerol 3-phosphate + H(+) + L-glutamate <=> 5-[(5-phospho-1-deoxy-D-ribulos-1-ylimino)methylamino]-1-(5-phospho-beta-D-ribosyl)imidazole-4-carboxamide + L-glutamine [generic compartment 1]. Genes: L0069 or L0071. EC 4.3.2.10
